Organism: Acetobacter nitrogenifigens DSM 23921 = NBRC 105050. Proteins placed by automatic annotation (unreviewed entries).

Sub-pathway: dimethylallyl diphosphate from (2E)-4-hydroxy-3-methylbutenyl diphosphate
Step 1 of 1: 4-hydroxy-3-methylbut-2-enyl diphosphate reductase (EC 1.17.7.4). Genes: ispH1 (ANI02nite_20620, A0A511XB34)
  dimethylallyl diphosphate + 2 oxidized [2Fe-2S]-[ferredoxin] + H2O = (2E)-4-hydroxy-3-methylbut-2-enyl diphosphate + 2 reduced [2Fe-2S]-[ferredoxin] + 2 H(+) [RHEA:24825]
  isopentenyl diphosphate + 2 oxidized [2Fe-2S]-[ferredoxin] + H2O = (2E)-4-hydroxy-3-methylbut-2-enyl diphosphate + 2 reduced [2Fe-2S]-[ferredoxin] + 2 H(+) [RHEA:24488]

Pathway: dimethylallyl diphosphate biosynthesis (isoprenoid biosynthesis) in Acetobacter nitrogenifigens DSM 23921 = NBRC 105050.
